EMBL GEMs Pseudothermotoga lettingae TMO: Cell Envelope Biosynthesis
Organism: Pseudothermotoga lettingae TMO
78 reactions and 18 genes.
The model file names no subsystems; reactions are grouped by the subsystem or pathway that their identifiers have in BiGG, VMH, KEGG or MetaCyc, so a group may be only a fragment of its pathway.

- Acetoacetyl-ACP + H+ + Nicotinamide adenine dinucleotide phosphate - reduced <-> (3R)-3-Hydroxyacyl-[acyl-carrier protein] + Nicotinamide adenine dinucleotide phosphate in the cytosol. 3-oxoacyl-[acyl-carrier-protein] reductase (n-C4:0) (EC 1.1.1.100), encoded by WP_012002104.1 or WP_012002186.1.
- (3R)-3-Hydroxyacyl-[acyl-carrier protein] -> But-2-enoyl-[acyl-carrier protein] + H2O in the cytosol. 3-hydroxyacyl-[acyl-carrier-protein] dehydratase (n-C4:0) (EC 4.2.1.58), no gene assigned.
- But-2-enoyl-[acyl-carrier protein] + H+ + Nicotinamide adenine dinucleotide - reduced -> Butyryl-ACP (n-C4:0ACP) + Nicotinamide adenine dinucleotide in the cytosol. Enoyl-[acyl-carrier-protein] reductase (NADH) (n-C4:0) (EC 2.3.1.-), no gene assigned.
- Butyryl-ACP (n-C4:0ACP) + H+ + Malonyl-[acyl-carrier protein] -> 3-Oxohexanoyl-[acyl-carrier protein] + Acyl carrier protein + CO2 in the cytosol. 3-oxoacyl-[acyl-carrier-protein] synthase (n-C6:0) (EC 2.3.1.86), encoded by WP_012003121.1.
- 3-Oxohexanoyl-[acyl-carrier protein] + H+ + Nicotinamide adenine dinucleotide phosphate - reduced <-> (R)-3-Hydroxyhexanoyl-[acyl-carrier protein] + Nicotinamide adenine dinucleotide phosphate in the cytosol. 3-oxoacyl-[acyl-carrier-protein] reductase (n-C6:0) (EC 2.3.1.86), encoded by WP_012002104.1 or WP_012002186.1.
- (R)-3-Hydroxyhexanoyl-[acyl-carrier protein] -> H2O + Trans-Hex-2-enoyl-[acyl-carrier protein] in the cytosol. 3-hydroxyacyl-[acyl-carrier-protein] dehydratase (n-C6:0) (EC 4.2.1.59), no gene assigned.
- H+ + Nicotinamide adenine dinucleotide phosphate - reduced + Trans-Hex-2-enoyl-[acyl-carrier protein] -> Hexanoyl-ACP (n-C6:0ACP) + Nicotinamide adenine dinucleotide phosphate in the cytosol. Enoyl-[acyl-carrier-protein] reductase (NADPH) (n-C6:0) (EC 2.3.1.86), no gene assigned.
- H+ + Hexanoyl-ACP (n-C6:0ACP) + Malonyl-[acyl-carrier protein] -> 3-Oxooctanoyl-[acyl-carrier protein] + Acyl carrier protein + CO2 in the cytosol. 3-oxoacyl-[acyl-carrier-protein] synthase (n-C8:0) (EC 2.3.1.86), encoded by WP_012003121.1.
- 3-Oxooctanoyl-[acyl-carrier protein] + H+ + Nicotinamide adenine dinucleotide phosphate - reduced <-> (R)-3-Hydroxyoctanoyl-[acyl-carrier protein] + Nicotinamide adenine dinucleotide phosphate in the cytosol. 3-oxoacyl-[acyl-carrier-protein] reductase (n-C8:0) (EC 2.3.1.86), encoded by WP_012002104.1 or WP_012002186.1.
- (R)-3-Hydroxyoctanoyl-[acyl-carrier protein] -> H2O + Trans-Oct-2-enoyl-[acyl-carrier protein] in the cytosol. 3-hydroxyacyl-[acyl-carrier-protein] dehydratase (n-C8:0) (EC 4.2.1.59), no gene assigned.
- H+ + Nicotinamide adenine dinucleotide - reduced + Trans-Oct-2-enoyl-[acyl-carrier protein] -> Nicotinamide adenine dinucleotide + Octanoyl-ACP (n-C8:0ACP) in the cytosol. Enoyl-[acyl-carrier-protein] reductase (NADH) (n-C8:0) (EC 2.3.1.-), no gene assigned.
- H+ + Malonyl-[acyl-carrier protein] + Octanoyl-ACP (n-C8:0ACP) -> 3-Oxodecanoyl-[acyl-carrier protein] + Acyl carrier protein + CO2 in the cytosol. 3-oxoacyl-[acyl-carrier-protein] synthase (n-C10:0) (EC 2.3.1.86), encoded by WP_012003121.1.
- 3-Oxodecanoyl-[acyl-carrier protein] + H+ + Nicotinamide adenine dinucleotide phosphate - reduced <-> (R)-3-Hydroxydecanoyl-[acyl-carrier protein] + Nicotinamide adenine dinucleotide phosphate in the cytosol. 3-oxoacyl-[acyl-carrier-protein] reductase (n-C10:0) (EC 2.3.1.86), encoded by WP_012002104.1 or WP_012002186.1.
- Acyl carrier protein + ATP + Tetradecanoate (n-C14:0) -> AMP + Myristoyl-ACP (n-C14:0ACP) + Diphosphate in the cytosol. Acyl-[acyl-carrier-protein] synthetase (n-C14:0) (EC 6.2.1.20), no gene assigned.
- H+ + Malonyl-[acyl-carrier protein] + Myristoyl-ACP (n-C14:0ACP) -> 3-Oxohexadecanoyl-[acyl-carrier protein] + Acyl carrier protein + CO2 in the cytosol. 3-oxoacyl-[acyl-carrier-protein] synthase (n-C16:0) (EC 2.3.1.86), encoded by WP_012003121.1.
- 3-Oxohexadecanoyl-[acyl-carrier protein] + H+ + Nicotinamide adenine dinucleotide phosphate - reduced <-> R-3-hydroxypalmitoyl-[acyl-carrier protein] + Nicotinamide adenine dinucleotide phosphate in the cytosol. 3-oxoacyl-[acyl-carrier-protein] reductase (n-C16:0) (EC 2.3.1.86), encoded by WP_012002104.1 or WP_012002186.1.
- R-3-hydroxypalmitoyl-[acyl-carrier protein] -> H2O + Trans-Hexadec-2-enoyl-[acyl-carrier protein] in the cytosol. 3-hydroxyacyl-[acyl-carrier-protein] dehydratase (n-C16:0) (EC 4.2.1.59), no gene assigned.
- H+ + Nicotinamide adenine dinucleotide - reduced + Trans-Hexadec-2-enoyl-[acyl-carrier protein] -> Nicotinamide adenine dinucleotide + Palmitoyl-ACP (n-C16:0ACP) in the cytosol. Enoyl-[acyl-carrier-protein] reductase (NADH) (n-C16:0) (EC 1.3.1.9), no gene assigned.
- H+ + Malonyl-[acyl-carrier protein] + Palmitoyl-ACP (n-C16:0ACP) -> 3-Oxooctadecanoyl-[acyl-carrier protein] + Acyl carrier protein + CO2 in the cytosol. 3-oxoacyl-[acyl-carrier-protein] synthase (n-C18:0) (EC 2.3.1.41), encoded by WP_012003121.1.
- 3-Oxooctadecanoyl-[acyl-carrier protein] + H+ + Nicotinamide adenine dinucleotide phosphate - reduced <-> (R)-3-Hydroxyoctadecanoyl-[acyl-carrier protein] + Nicotinamide adenine dinucleotide phosphate in the cytosol. 3-oxoacyl-[acyl-carrier-protein] reductase (n-C18:0) (EC 1.1.1.100), encoded by WP_012002104.1 or WP_012002186.1.
- (R)-3-Hydroxyoctadecanoyl-[acyl-carrier protein] -> H2O + Trans-octadec-2-enoyl-[acyl-carrier protein] in the cytosol. 3-hydroxyacyl-[acyl-carrier-protein] dehydratase (n-C18:0) (EC 4.2.1.61), no gene assigned.
- H+ + Nicotinamide adenine dinucleotide - reduced + Trans-octadec-2-enoyl-[acyl-carrier protein] -> Nicotinamide adenine dinucleotide + Octadecanoyl-ACP (n-C18:0ACP) in the cytosol. Enoyl-[acyl-carrier-protein] reductase (NADH) (n-C18:0) (EC 1.3.1.9), no gene assigned.
- H+ + Nicotinamide adenine dinucleotide phosphate - reduced + Trans-octadec-2-enoyl-[acyl-carrier protein] -> Nicotinamide adenine dinucleotide phosphate + Octadecanoyl-ACP (n-C18:0ACP) in the cytosol. Enoyl-[acyl-carrier-protein] reductase (NADPH) (n-C18:0) (EC 1.3.1.10), no gene assigned.
- Acyl carrier protein + ATP + Tetradecenoate (n-C14:1) -> AMP + Diphosphate + Cis-tetradec-7-enoyl-[acyl-carrier protein] (n-C14:1) in the cytosol. Acyl-[acyl-carrier-protein] synthetase  (n-C14:1) (EC 6.2.1.20), no gene assigned.
- H+ + Malonyl-[acyl-carrier protein] + Cis-tetradec-7-enoyl-[acyl-carrier protein] (n-C14:1) -> 3-oxo-cis-palm-9-eoyl-[acyl-carrier protein] + Acyl carrier protein + CO2 in the cytosol. 3-oxoacyl-[acyl-carrier-protein] synthase (n-C16:1) (EC 2.3.1.41), encoded by WP_012003121.1.
- 3-oxo-cis-palm-9-eoyl-[acyl-carrier protein] + H+ + Nicotinamide adenine dinucleotide phosphate - reduced -> (R)-3-hydroxy-cis-palm-9-eoyl-[acyl-carrier protein] + Nicotinamide adenine dinucleotide phosphate in the cytosol. 3-oxoacyl-[acyl-carrier-protein] reductase (n-C16:1) (EC 1.1.1.100), encoded by WP_012002104.1 or WP_012002186.1.
- (R)-3-hydroxy-cis-palm-9-eoyl-[acyl-carrier protein] -> H2O + Trans-3-cis-9-palmitoleoyl-[acyl-carrier protein] in the cytosol. 3-hydroxyacyl-[acyl-carrier-protein] dehydratase (n-C16:1) (EC 4.2.1.61), no gene assigned.
- H+ + Nicotinamide adenine dinucleotide phosphate - reduced + Trans-3-cis-9-palmitoleoyl-[acyl-carrier protein] -> Cis-hexadec-9-enoyl-[acyl-carrier protein] (n-C16:1) + Nicotinamide adenine dinucleotide phosphate in the cytosol. Enoyl-[acyl-carrier-protein] reductase (NADPH) (n-C16:1) (EC 1.3.1.10), no gene assigned.
- H+ + Cis-hexadec-9-enoyl-[acyl-carrier protein] (n-C16:1) + Malonyl-[acyl-carrier protein] -> 3-oxo-cis-vacc-11-enoyl-[acyl-carrier protein] + Acyl carrier protein + CO2 in the cytosol. 3-oxoacyl-[acyl-carrier-protein] synthase (n-C18:1) (EC 2.3.1.179), encoded by WP_012003121.1.
- 3-oxo-cis-vacc-11-enoyl-[acyl-carrier protein] + H+ + Nicotinamide adenine dinucleotide phosphate - reduced -> (R)-3-hydroxy-cis-vacc-11-enoyl-[acyl-carrier protein] + Nicotinamide adenine dinucleotide phosphate in the cytosol. 3-oxoacyl-[acyl-carrier-protein] reductase (n-C18:1) (EC 1.1.1.100), encoded by WP_012002104.1 or WP_012002186.1.
- (R)-3-hydroxy-cis-vacc-11-enoyl-[acyl-carrier protein] -> H2O + Trans-3-cis-11-vacceoyl-[acyl-carrier protein] in the cytosol. 3-hydroxyacyl-[acyl-carrier-protein] dehydratase (n-C18:1) (EC 4.2.1.61), no gene assigned.
- H+ + Nicotinamide adenine dinucleotide - reduced + Trans-3-cis-11-vacceoyl-[acyl-carrier protein] -> Nicotinamide adenine dinucleotide + Cis-octadec-11-enoyl-[acyl-carrier protein] (n-C18:1) in the cytosol. Enoyl-[acyl-carrier-protein] reductase (NADH) (n-C18:1) (EC 1.3.1.9), no gene assigned.
- Acyl carrier protein + ATP + Hexadecanoate (n-C16:0) -> AMP + Palmitoyl-ACP (n-C16:0ACP) + Diphosphate in the cytosol. Acyl-[acyl-carrier-protein] synthetase  (n-C16:0) (EC 6.2.1.20), no gene assigned.
- Acyl carrier protein + ATP + Hexadecenoate (n-C16:1) -> AMP + Cis-hexadec-9-enoyl-[acyl-carrier protein] (n-C16:1) + Diphosphate in the cytosol. Acyl-[acyl-carrier-protein] synthetase  (n-C16:1), no gene assigned.
- Acyl carrier protein + ATP + Octadecenoate (n-C18:1) -> AMP + Cis-octadec-11-enoyl-[acyl-carrier protein] (n-C18:1) + Diphosphate in the cytosol. Acyl-[acyl-carrier-protein] synthetase  (n-C18:1), no gene assigned.
- Acyl carrier protein + ATP + Octadecanoate (n-C18:0) -> AMP + Octadecanoyl-ACP (n-C18:0ACP) + Diphosphate in the cytosol. Acyl-[acyl-carrier-protein] synthetase  (n-C18:0) (EC 6.2.1.20), no gene assigned.
- Acyl carrier protein + ATP + Dodecanoate (n-C12:0) -> AMP + Dodecanoyl-ACP (n-C12:0ACP) + Diphosphate in the cytosol. Acyl-[acyl-carrier-protein] synthetase  (n-C12:0) (EC 6.2.1.), no gene assigned.
- Dodecanoyl-ACP (n-C12:0ACP) + H+ + Malonyl-[acyl-carrier protein] -> 3-Oxotetradecanoyl-[acyl-carrier protein] + Acyl carrier protein + CO2 in the cytosol. 3-oxoacyl-[acyl-carrier-protein] synthase (n-C14:0) (EC 2.3.1.86), encoded by WP_012003121.1.
- 3-Oxotetradecanoyl-[acyl-carrier protein] + H+ + Nicotinamide adenine dinucleotide phosphate - reduced <-> (R)-3-Hydroxytetradecanoyl-[acyl-carrier protein] + Nicotinamide adenine dinucleotide phosphate in the cytosol. 3-oxoacyl-[acyl-carrier-protein] reductase (n-C14:0) (EC 2.3.1.86), encoded by WP_012002104.1 or WP_012002186.1.
- (R)-3-Hydroxytetradecanoyl-[acyl-carrier protein] -> H2O + Trans-Tetradec-2-enoyl-[acyl-carrier protein] in the cytosol. 3-hydroxyacyl-[acyl-carrier-protein] dehydratase (n-C14:0) (EC 4.2.1.59), no gene assigned.
- H+ + Nicotinamide adenine dinucleotide phosphate - reduced + Trans-Tetradec-2-enoyl-[acyl-carrier protein] -> Myristoyl-ACP (n-C14:0ACP) + Nicotinamide adenine dinucleotide phosphate in the cytosol. Enoyl-[acyl-carrier-protein] reductase (NADPH) (n-C14:0) (EC 2.3.1.86), no gene assigned.
- Acyl carrier protein + ATP + Decanoate (n-C10:0) -> AMP + Decanoyl-ACP (n-C10:0ACP) + Diphosphate in the cytosol. Acyl-[acyl-carrier-protein] synthetase  (n-C10:0) (EC 6.2.1.20), no gene assigned.
- Decanoyl-ACP (n-C10:0ACP) + H+ + Malonyl-[acyl-carrier protein] -> 3-Oxododecanoyl-[acyl-carrier protein] + Acyl carrier protein + CO2 in the cytosol. 3-oxoacyl-[acyl-carrier-protein] synthase (n-C12:0) (EC 2.3.1.86), encoded by WP_012003121.1.
- 3-Oxododecanoyl-[acyl-carrier protein] + H+ + Nicotinamide adenine dinucleotide phosphate - reduced <-> (R)-3-Hydroxydodecanoyl-[acyl-carrier protein] + Nicotinamide adenine dinucleotide phosphate in the cytosol. 3-oxoacyl-[acyl-carrier-protein] reductase (n-C12:0) (EC 2.3.1.86), encoded by WP_012002104.1 or WP_012002186.1.
- (R)-3-Hydroxydodecanoyl-[acyl-carrier protein] -> H2O + Trans-Dodec-2-enoyl-[acyl-carrier protein] in the cytosol. 3-hydroxyacyl-[acyl-carrier-protein] dehydratase (n-C12:0) (EC 4.2.1.59), no gene assigned.
- H+ + Nicotinamide adenine dinucleotide phosphate - reduced + Trans-Dodec-2-enoyl-[acyl-carrier protein] -> Dodecanoyl-ACP (n-C12:0ACP) + Nicotinamide adenine dinucleotide phosphate in the cytosol. Enoyl-[acyl-carrier-protein] reductase (NADPH) (n-C12:0) (EC 2.3.1.86), no gene assigned.
- 2 D-Alanine + ATP <-> ADP + D-Alanyl-D-alanine + H+ + Phosphate in the cytosol. D-alanine-D-alanine ligase (reversible) (EC 6.3.2.4), encoded by WP_012002945.1 or WP_012003888.1.
- D-Alanyl-D-alanine + ATP + UDP-N-acetylmuramoyl-L-alanyl-D-gamma-glutamyl-meso-2,6-diaminopimelate -> ADP + H+ + Phosphate + UDP-N-acetylmuramoyl-L-alanyl-D-glutamyl-meso-2,6-diaminopimeloyl-D-alanyl-D-alanine in the cytosol. UDP-N-acetylmuramoyl-L-alanyl-D-glutamyl-meso-2,6-diaminopimeloyl-D-alanyl-D-alanine synthetase (EC 6.3.2.10), no gene assigned.
- Undecaprenyl phosphate + UDP-N-acetylmuramoyl-L-alanyl-D-glutamyl-meso-2,6-diaminopimeloyl-D-alanyl-D-alanine -> Undecaprenyl-diphospho-N-acetylmuramoyl-L-alanyl-D-glutamyl-meso-2,6-diaminopimeloyl-D-alanyl-D-alanine + UMP in the cytosol. Phospho-N-acetylmuramoyl-pentapeptide-transferase (meso-2,6-diaminopimelate) (EC 2.7.8.13), no gene assigned.
- UDP-N-acetyl-D-glucosamine + Undecaprenyl-diphospho-N-acetylmuramoyl-L-alanyl-D-glutamyl-meso-2,6-diaminopimeloyl-D-alanyl-D-alanine -> H+ + Undecaprenyl-diphospho-N-acetylmuramoyl-(N-acetylglucosamine)-L-ala-D-glu-meso-2,6-diaminopimeloyl-D-ala-D-ala + UDP in the cytosol. UDP-N-acetylglucosamine-N-acetylmuramyl-(pentapeptide)pyrophosphoryl-undecaprenol N-acetylglucosamine transferase (EC 2.4.1.227), no gene assigned.
- Undecaprenyl-diphospho-N-acetylmuramoyl-(N-acetylglucosamine)-L-ala-D-glu-meso-2,6-diaminopimeloyl-D-ala-D-ala [cytosol] <-> Undecaprenyl-diphospho-N-acetylmuramoyl-(N-acetylglucosamine)-L-ala-D-glu-meso-2,6-diaminopimeloyl-D-ala-D-ala [extracellular space]. PBP substrate translocator, no gene assigned.
- Decanoyl-CoA (n-C10:0CoA) + H2O -> Coenzyme A + Decanoate (n-C10:0) + H+ in the cytosol. Fatty-acid-CoA thioesterase (decanoate) (EC 3.1.2.2), no gene assigned.
- H2O + Tetradecanoyl-CoA (n-C14:0CoA) -> Coenzyme A + H+ + Tetradecanoate (n-C14:0) in the cytosol. Fatty-acid-CoA thioesterase (tetradecanoate) (EC 3.1.2.2), no gene assigned.
- H2O + Palmitoyl-CoA (n-C16:0CoA) -> Coenzyme A + H+ + Hexadecanoate (n-C16:0) in the cytosol. Fatty-acid-CoA thioesterase (hexadecanoate) (EC 3.1.2.22), no gene assigned.
- H2O + Hexanoyl-CoA (n-C6:0CoA) -> Coenzyme A + H+ + Hexanoate (n-C6:0) in the cytosol. Fatty-acid-CoA thioesterase (hexanoate), no gene assigned.
- ATP [cytosol] + Coenzyme A [cytosol] + Dodecanoate (n-C12:0) [periplasm] + H+ [periplasm] -> AMP [cytosol] + Dodecanoyl-CoA (n-C12:0CoA) [cytosol] + H+ [cytosol] + Diphosphate [cytosol]. Fatty-acid-CoA ligase (dodecanoate transport via vectoral Co-A coupling), no gene assigned.
- ATP [cytosol] + Coenzyme A [cytosol] + H+ [periplasm] + Tetradecenoate (n-C14:1) [periplasm] -> AMP [cytosol] + H+ [cytosol] + Diphosphate [cytosol] + Tetradecenoyl-CoA (n-C14:1CoA) [cytosol]. Fatty-acid-CoA ligase (tetradecenoate transport via vectoral Co-A coupling), no gene assigned.
- H2O + Tetradecenoyl-CoA (n-C14:1CoA) -> Coenzyme A + H+ + Tetradecenoate (n-C14:1) in the cytosol. Fatty-acid-CoA thioesterase (tetradecenoate), no gene assigned.
- ATP [cytosol] + Coenzyme A [cytosol] + H+ [periplasm] + Hexadecenoate (n-C16:1) [periplasm] -> AMP [cytosol] + H+ [cytosol] + Hexadecenoyl-CoA (n-C16:1CoA) [cytosol] + Diphosphate [cytosol]. Fatty-acid-CoA ligase (hexadecenoate transport via vectoral Co-A coupling), no gene assigned.
- H2O + Hexadecenoyl-CoA (n-C16:1CoA) -> Coenzyme A + H+ + Hexadecenoate (n-C16:1) in the cytosol. Fatty-acid-CoA thioesterase (hexadecenoate), no gene assigned.
- ATP [cytosol] + Coenzyme A [cytosol] + H+ [periplasm] + Octadecanoate (n-C18:0) [periplasm] -> AMP [cytosol] + H+ [cytosol] + Diphosphate [cytosol] + Stearoyl-CoA (n-C18:0CoA) [cytosol]. Fatty-acid-CoA ligase (octadecanoate transport via vectoral Co-A coupling), no gene assigned.
- ATP [cytosol] + Coenzyme A [cytosol] + H+ [periplasm] + Octadecenoate (n-C18:1) [periplasm] -> AMP [cytosol] + H+ [cytosol] + Octadecenoyl-CoA (n-C18:1CoA) [cytosol] + Diphosphate [cytosol]. Fatty-acid-CoA ligase (octadecenoate transport via vectoral Co-A coupling), no gene assigned.
- Acetyl-CoA + D-Glucosamine 1-phosphate -> N-Acetyl-D-glucosamine 1-phosphate + Coenzyme A + H+ in the cytosol. Glucosamine-1-phosphate N-acetyltransferase (EC 2.3.1.157), encoded by WP_012002499.1.
- N-Acetyl-D-glucosamine 1-phosphate + H+ + UTP -> Diphosphate + UDP-N-acetyl-D-glucosamine in the cytosol. UDP-N-acetylglucosamine diphosphorylase (EC 2.7.7.23), encoded by WP_012002499.1.
- Phosphoenolpyruvate + UDP-N-acetyl-D-glucosamine -> Phosphate + UDP-N-acetyl-3-O-(1-carboxyvinyl)-D-glucosamine in the cytosol. UDP-N-acetylglucosamine 1-carboxyvinyltransferase (EC 2.5.1.7), encoded by WP_012003650.1.
- H+ + Nicotinamide adenine dinucleotide phosphate - reduced + UDP-N-acetyl-3-O-(1-carboxyvinyl)-D-glucosamine -> Nicotinamide adenine dinucleotide phosphate + UDP-N-acetylmuramate in the cytosol. UDP-N-acetylenolpyruvoylglucosamine reductase (EC 1.3.1.98), encoded by WP_012002587.1.
- L-Alanine + ATP + UDP-N-acetylmuramate -> ADP + H+ + Phosphate + UDP-N-acetylmuramoyl-L-alanine in the cytosol. UDP-N-acetylmuramoyl-L-alanine synthetase (EC 6.3.2.8), encoded by WP_012002687.1.
- ATP + D-Glutamate + UDP-N-acetylmuramoyl-L-alanine -> ADP + H+ + Phosphate + UDP-N-acetylmuramoyl-L-alanyl-D-glutamate in the cytosol. UDP-N-acetylmuramoyl-L-alanyl-D-glutamate synthetase (EC 6.3.2.9), encoded by WP_012002684.1.
- Meso-2,6-Diaminoheptanedioate + ATP + UDP-N-acetylmuramoyl-L-alanyl-D-glutamate -> ADP + H+ + Phosphate + UDP-N-acetylmuramoyl-L-alanyl-D-gamma-glutamyl-meso-2,6-diaminopimelate in the cytosol. UDP-N-acetylmuramoyl-L-alanyl-D-glutamyl-meso-2,6-diaminopimelate synthetase (EC 6.3.2.13), no gene assigned.
- D-Glucose 1-phosphate + H+ + UTP -> Diphosphate + UDPglucose in the cytosol. UTP-glucose-1-phosphate uridylyltransferase (irreversible) (EC 2.7.7.9), encoded by WP_012002354.1.
- H2O + 2 Nicotinamide adenine dinucleotide + UDPglucose -> 3 H+ + 2 Nicotinamide adenine dinucleotide - reduced + UDP-D-glucuronate in the cytosol. UDPglucose 6-dehydrogenase (EC 1.1.1.22), encoded by WP_012004048.1.
- D-Fructose 6-phosphate + L-Glutamine -> D-Glucosamine 6-phosphate + L-Glutamate in the cytosol. Glutamine-fructose-6-phosphate transaminase (EC 2.6.1.16), encoded by WP_012003518.1 or WP_012003923.1.
- D-Glutamate <-> L-Glutamate in the cytosol. Glutamate racemase (EC 5.1.1.3), encoded by WP_012002572.1.
- H2O + 1D-myo-Inositol 1-phosphate -> Myo-Inositol + Phosphate in the cytosol. Myo-inositol 1-phosphatase (EC 3.1.3.25), encoded by WP_012004078.1.
- H2O + Undecaprenyl diphosphate -> H+ + Phosphate + Undecaprenyl phosphate in the cytosol. Undecaprenyl-diphosphatase, encoded by WP_028843546.1.
- H2O + Undecaprenyl diphosphate -> H+ + Phosphate + Undecaprenyl phosphate in the extracellular space. Undecaprenyl-diphosphatase (periplasm), encoded by WP_028843546.1.
- GDP-D-mannose + H2O -> GMP + 2 H+ + D-Mannose 1-phosphate in the cytosol. GDP-mannose phyrophosphatase (EC 3.6.1.21), no gene assigned.
- GDP + H+ + D-Mannose 1-phosphate -> GDP-D-mannose + Phosphate in the cytosol. Mannose-1-phosphate guanylyltransferase (GDP) (EC 2.7.7.22), encoded by WP_012003214.1.

Genes: WP_012002104.1, WP_012002186.1, WP_012003121.1, WP_012002945.1, WP_012003888.1, WP_012002499.1, WP_012002354.1, WP_012003518.1, WP_012003923.1, WP_012002572.1, WP_012003214.1, WP_012004078.1, WP_012003650.1, WP_012002684.1, WP_012002687.1, WP_012002587.1, WP_028843546.1, WP_012004048.1